Guanine degradation in Secundilactobacillus silagincola

Class: Purine metabolism. Proteins placed by automatic annotation (unreviewed entries).

Sub-pathway: xanthine from guanine
Step 1 of 1: guanine deaminase (EC 3.5.4.3). Genes: guaD (IWT5_01207, A0A1Z5J2C9)
  guanine + H2O + H(+) = xanthine + NH4(+) [RHEA:14665]
